# Valine, leucine and isoleucine degradation - Streptococcus lutetiensis
KEGG pathway slu00280
Organism: Streptococcus lutetiensis (Prokaryotes > Bacteria > Bacilli > Streptococcus)
Projected from a reference pathway through KEGG orthologs, so not all of it need apply to this organism.
Class: Metabolism > Amino acid metabolism

[Reactions]
L-Leucine <=> 4-Methyl-2-oxopentanoate. L-Leucine + 2-Oxoglutarate <=> 4-Methyl-2-oxopentanoate + L-Glutamate (R01090, EC 2.6.1.42). Catalysed by branched-chain amino acid aminotransferase: KE3_0806.
Enzyme N6-(dihydrolipoyl)lysine => Enzyme N6-(lipoyl)lysine. Enzyme N6-(dihydrolipoyl)lysine + NAD+ <=> Enzyme N6-(lipoyl)lysine + NADH + H+ (R07618, EC 1.8.1.4). Catalysed by dihydrolipoyl dehydrogenase: KE3_0913.
Acetyl-CoA + Acetoacetyl-CoA => (S)-3-Hydroxy-3-methylglutaryl-CoA. (S)-3-Hydroxy-3-methylglutaryl-CoA + CoA <=> Acetyl-CoA + H2O + Acetoacetyl-CoA (R01978, EC 2.3.3.10). Catalysed by hydroxymethylglutaryl-CoA synthase: KE3_1152.
L-Valine <=> 3-Methyl-2-oxobutanoic acid. L-Valine + 2-Oxoglutarate <=> 3-Methyl-2-oxobutanoic acid + L-Glutamate (R01214, EC 2.6.1.42). Catalysed by branched-chain amino acid aminotransferase: KE3_0806.
L-Isoleucine <=> (S)-3-Methyl-2-oxopentanoic acid. L-Isoleucine + 2-Oxoglutarate <=> (S)-3-Methyl-2-oxopentanoic acid + L-Glutamate (R02199, EC 2.6.1.42). Catalysed by branched-chain amino acid aminotransferase: KE3_0806.
